A KEGG organism pathway
Organism: Mycobacterium paraintracellulare (Prokaryotes > Bacteria > Actinomycetota > Mycobacterium)
The steps and any description are KEGG's general ones. This genome's genes are matched to them by orthology.

Reaction sequence 1
1) L-Glutamate => 4-Aminobutanoate. L-Glutamate <=> 4-Aminobutanoate + CO2 (R00261, EC 4.1.1.15). Catalysed by glutamate decarboxylase: OCQ_43730.
2) 4-Aminobutanoate <=> Succinate semialdehyde. 4-Aminobutanoate + 2-Oxoglutarate <=> Succinate semialdehyde + L-Glutamate (R01648, EC 2.6.1.19). Catalysed by 4-aminobutyrate aminotransferase / (S)-3-amino-2-methylpropionate transaminase / 5-aminovalerate transaminase: OCQ_34180.
3) Succinate semialdehyde => Succinate. Succinate semialdehyde + NAD+ + H2O <=> Succinate + NADH + H+ (R00713, EC 1.2.1.16). Catalysed by succinate-semialdehyde dehydrogenase / glutarate-semialdehyde dehydrogenase: OCQ_27600, OCQ_49500. Alternatively: Succinate semialdehyde + NADP+ + H2O <=> Succinate + NADPH + H+ (R00714, EC 1.2.1.16, 1.2.1.79). Catalysed by succinate-semialdehyde dehydrogenase / glutarate-semialdehyde dehydrogenase: OCQ_27600, OCQ_49500.

Reaction sequence 2 (genes listed for only part of it)
1) Acetyl-CoA <=> Acetoacetyl-CoA. 2 Acetyl-CoA <=> CoA + Acetoacetyl-CoA (R00238, EC 2.3.1.9). Catalysed by acetyl-CoA C-acetyltransferase: OCQ_05610, OCQ_07390, OCQ_08610, OCQ_09200, OCQ_09570, OCQ_11060, OCQ_13750, OCQ_14030, OCQ_14300, OCQ_16500, OCQ_16520, OCQ_19740, OCQ_25370, OCQ_26940, OCQ_28900, OCQ_29260, OCQ_38900, OCQ_49270.
2) Acetoacetyl-CoA + Acetyl-CoA => (S)-3-Hydroxy-3-methylglutaryl-CoA. (S)-3-Hydroxy-3-methylglutaryl-CoA + CoA <=> Acetyl-CoA + H2O + Acetoacetyl-CoA (R01978, EC 2.3.3.10). Catalysed by hydroxymethylglutaryl-CoA synthase: OCQ_16510.
3) (S)-3-Hydroxy-3-methylglutaryl-CoA => Acetoacetate + Acetyl-CoA. (S)-3-Hydroxy-3-methylglutaryl-CoA <=> Acetyl-CoA + Acetoacetate (R01360, EC 4.1.3.4). Catalysed by hydroxymethylglutaryl-CoA lyase: OCQ_39930.
4) Acetoacetate <=> (R)-3-Hydroxybutanoate. Reaction R01361. No gene is listed for this step.
5) From the product of step 3: Acetoacetate => Acetone. Reaction R01366. No gene is listed for this step.

Further reactions
  Acetoacetate <=> Acetoacetyl-CoA. Succinyl-CoA + Acetoacetate <=> Succinate + Acetoacetyl-CoA (R00410, EC 2.8.3.5). Catalysed by 3-oxoacid CoA-transferase: OCQ_47990.
  Succinate <=> Fumarate. Quinone + Succinate <=> Hydroquinone + Fumarate (R02164, EC 1.3.5.1). Catalysed by succinate dehydrogenase flavoprotein subunit: OCQ_42920, OCQ_49210; succinate dehydrogenase iron-sulfur subunit: OCQ_18300, OCQ_42930, OCQ_49220; succinate dehydrogenase cytochrome b subunit: OCQ_42900; succinate dehydrogenase membrane anchor subunit: OCQ_42910.
  Pyruvate => (S)-2-Acetolactate. (S)-2-Acetolactate + CO2 <=> 2 Pyruvate (R00226, EC 2.2.1.6). Catalysed by acetolactate synthase I/II/III large subunit: OCQ_05720, OCQ_37460, OCQ_37910, OCQ_44260, OCQ_49490, OCQ_51310; acetolactate synthase I/III small subunit: OCQ_37900.
  Pyruvate => Acetyl-CoA. 2 Reduced ferredoxin + Acetyl-CoA + CO2 + 2 H+ <=> 2 Oxidized ferredoxin + Pyruvate + CoA (R01196, EC 1.2.7.11). Catalysed by 2-oxoglutarate/2-oxoacid ferredoxin oxidoreductase subunit alpha: OCQ_15420; 2-oxoglutarate/2-oxoacid ferredoxin oxidoreductase subunit beta: OCQ_15430.
  Butanal => Butanoyl-CoA. Butanal + CoA + NAD+ <=> Butanoyl-CoA + NADH + H+ (R01172, EC 1.2.1.10). Catalysed by acetaldehyde dehydrogenase: OCQ_05510.
  Crotonoyl-CoA <=> (S)-3-Hydroxybutanoyl-CoA. (S)-3-Hydroxybutanoyl-CoA <=> Crotonoyl-CoA + H2O (R03026, EC 4.2.1.17). Catalysed by enoyl-CoA hydratase: OCQ_11020, OCQ_15110, OCQ_32220, OCQ_38520; 3-hydroxyacyl-CoA dehydrogenase / enoyl-CoA hydratase / 3-hydroxybutyryl-CoA epimerase: OCQ_08620.
  (S)-3-Hydroxybutanoyl-CoA <=> Acetoacetyl-CoA. (S)-3-Hydroxybutanoyl-CoA + NAD+ <=> Acetoacetyl-CoA + NADH + H+ (R01975, EC 1.1.1.35). Catalysed by 3-hydroxyacyl-CoA dehydrogenase / enoyl-CoA hydratase / 3-hydroxybutyryl-CoA epimerase: OCQ_08620.
  (S)-3-Hydroxybutanoyl-CoA <=> Acetoacetyl-CoA. (S)-3-Hydroxybutanoyl-CoA + NADP+ <=> Acetoacetyl-CoA + NADPH + H+ (R01976, EC 1.1.1.157). Catalysed by 3-hydroxybutyryl-CoA dehydrogenase: OCQ_46810.
  (S)-3-Hydroxybutanoyl-CoA <=> (R)-3-Hydroxybutanoyl-CoA (R03276, EC 5.1.2.3). Catalysed by 3-hydroxyacyl-CoA dehydrogenase / enoyl-CoA hydratase / 3-hydroxybutyryl-CoA epimerase: OCQ_08620.

Compounds on the reference map, across all species
Pyruvate; Acetyl-CoA; L-Glutamate; 2-Oxoglutarate; Succinate; Succinyl-CoA; Fumarate; Methanol; Butanoyl-CoA; Acetoacetate; Acetone; Succinate semialdehyde; Butanoic acid; Acetoacetyl-CoA; 4-Aminobutanoate; (S)-3-Hydroxy-3-methylglutaryl-CoA; (R)-Malate; Diacetyl; (R)-Acetoin; Crotonoyl-CoA; 4-Hydroxybutanoic acid; (R)-3-Hydroxybutanoate; (S)-3-Hydroxybutanoyl-CoA; Maleic acid; Butanal; (S)-Acetoin; Propan-2-ol; Vinylacetyl-CoA; Glutaconyl-1-CoA; Butanoylphosphate; 2-Hydroxyglutarate; (R,R)-Butane-2,3-diol; (S,S)-Butane-2,3-diol; 2-Hydroxyglutaryl-CoA; (R)-3-Hydroxybutanoyl-CoA; (R)-3-((R)-3-Hydroxybutanoyloxy)butanoate; (S)-2-Acetolactate; 1-Butanol; Poly-beta-hydroxybutyrate; 3-Butynoate; 3-Butyn-1-al; 3-Butyn-1-ol; 4-Hydroxybutyryl-CoA; Methyl acetate; meso-2,3-Butanediol; Propane; Butane

The pathway described above: Butanoate metabolism - Mycobacterium paraintracellulare
KEGG pathway mir00650
Class: Metabolism > Carbohydrate metabolism

Modules complete in this genome
  GABA (gamma-Aminobutyrate) shunt (M00027)

Related pathways
  Glycolysis / Gluconeogenesis; Citrate cycle (TCA cycle); Alanine, aspartate and glutamate metabolism; Arginine and proline metabolism; Pyruvate metabolism; Vitamin B6 metabolism
